Methane metabolism - Thermococcus radiotolerans
KEGG pathway trl00680
Organism: Thermococcus radiotolerans (Prokaryotes > Archaea > Methanobacteriota > Thermococcus)
Genes are placed on KEGG's reference pathway by orthology. The organism may not use every step.
Class: Metabolism > Energy metabolism

Methane is metabolized principally by methanotrophs and methanogens in the global carbon cycle. Methanotrophs consume methane as the only source of carbon, while methanogens produce methane as a metabolic byproduct. Methylotrophs, which are microorganisms that can obtain energy for growth by oxidizing one-carbon compounds, such as methanol and methane, are situated between methanotrophs and methanogens. Methanogens can obtain energy for growth by converting a limited number of substrates to methane under anaerobic conditions. Three types of methanogenic pathways are known: CO2 to methane, methanol to methane, and acetate to methane. Methanogens use 2-mercaptoethanesulfonate (CoM; coenzyme M) as the terminal methyl carrier in methanogenesis and have four enzymes for CoM biosynthesis. Coenzyme B-Coenzyme M heterodisulfide reductase (Hdr), requiring for the final reaction steps of methanogenic pathway, is divided into two types: cytoplasmic HdrABC in most methanogens and membrane-bound HdrED in Methanosarcina species. In methanotrophs and methyltrophs methane is oxidized to form formaldehyde, which is at the diverging point for further oxidation to CO2 for energy source and assimilation for biosynthesis. There are three pathways that convert formaldehyde to C2 or C3 compounds: serine pathway, ribulose monophosphate pathway, and xylulose monophosphate pathway. The first two pathways are found in prokaryotes and the third is found in yeast. As a special case of methylotrophs, various amines can be used as carbon sources in trimethylamine metabolism.

[Serine biosynthesis, glycerate-3P => serine (module M00020, complete in this genome)]
1. 3-Phospho-D-glycerate => 3-Phosphonooxypyruvate. 3-Phospho-D-glycerate + NAD+ <=> 3-Phosphonooxypyruvate + NADH + H+ (R01513, EC 1.1.1.95). Catalysed by D-3-phosphoglycerate dehydrogenase / 2-oxoglutarate reductase: A3L10_07500.
2. 3-Phosphonooxypyruvate => O-Phospho-L-serine. O-Phospho-L-serine + 2-Oxoglutarate <=> 3-Phosphonooxypyruvate + L-Glutamate (R04173, EC 2.6.1.52). Catalysed by phosphoserine transaminase: A3L10_05585.
3. O-Phospho-L-serine => L-Serine. O-Phospho-L-serine + H2O <=> L-Serine + Orthophosphate (R00582, EC 3.1.3.3). Catalysed by phosphoserine phosphatase: A3L10_00010.

[Further reactions]
  Glycine => L-Serine. 5,10-Methylenetetrahydrofolate + Glycine + H2O <=> Tetrahydrofolate + L-Serine (R00945, EC 2.1.2.1). Catalysed by glycine hydroxymethyltransferase: A3L10_01770.
  D-Glycerate => 2-Phospho-D-glycerate. D-Glycerate + ATP <=> 2-Phospho-D-glycerate + ADP (R08572, EC 2.7.1.165). Catalysed by glycerate 2-kinase: A3L10_06140.
  2-Phospho-D-glycerate <=> Phosphoenolpyruvate. 2-Phospho-D-glycerate <=> Phosphoenolpyruvate + H2O (R00658, EC 4.2.1.11). Catalysed by enolase 1/2/3: A3L10_05325, eno (A3L10_08360).
  Phosphoenolpyruvate => Oxaloacetate. Orthophosphate + Oxaloacetate <=> H2O + Phosphoenolpyruvate + CO2 (R00345, EC 4.1.1.31). Catalysed by phosphoenolpyruvate carboxylase: A3L10_00985.
  L-Tyrosine => Tyramine. L-Tyrosine <=> Tyramine + CO2 (R00736, EC 4.1.1.25). Catalysed by tyrosine decarboxylase / aspartate 1-decarboxylase: A3L10_08935.
  Glycerone phosphate <=> D-Fructose 1,6-bisphosphate. D-Fructose 1,6-bisphosphate <=> Glycerone phosphate + D-Glyceraldehyde 3-phosphate (R01068, EC 4.1.2.13). Catalysed by fructose 1,6-bisphosphate aldolase/phosphatase: A3L10_07790; fructose-bisphosphate aldolase, class I: A3L10_01440.
  D-Fructose 1,6-bisphosphate => D-Fructose 6-phosphate. D-Fructose 1,6-bisphosphate + H2O <=> D-Fructose 6-phosphate + Orthophosphate (R00762, EC 3.1.3.11). Catalysed by fructose 1,6-bisphosphate aldolase/phosphatase: A3L10_07790.
  D-Ribulose 5-phosphate + Formaldehyde <=> D-arabino-Hex-3-ulose 6-phosphate (R05338, EC 4.1.2.43). Catalysed by 3-hexulose-6-phosphate synthase / 6-phospho-3-hexuloisomerase: A3L10_04210.
  D-arabino-Hex-3-ulose 6-phosphate <=> D-Fructose 6-phosphate (R05339, EC 5.3.1.27). Catalysed by 3-hexulose-6-phosphate synthase / 6-phospho-3-hexuloisomerase: A3L10_04210.
  CO2 <=> CO. CO + H2O + 2 Oxidized ferredoxin <=> CO2 + 2 Reduced ferredoxin + 2 H+ (R07157, EC 1.2.7.4). Catalysed by anaerobic carbon-monoxide dehydrogenase iron sulfur subunit: A3L10_07630; anaerobic carbon-monoxide dehydrogenase catalytic subunit: A3L10_07625.
  L-Serine => 5,10-Methylenetetrahydromethanopterin. L-Serine + 5,6,7,8-Tetrahydromethanopterin <=> 5,10-Methylenetetrahydromethanopterin + Glycine + H2O (R09099, EC 2.1.2.1). Catalysed by glycine hydroxymethyltransferase: A3L10_01770.
  2-Phospho-D-glycerate <=> 3-Phospho-D-glycerate (R01518, EC 5.4.2.12). Catalysed by 2,3-bisphosphoglycerate-independent phosphoglycerate mutase: A3L10_03625.
  Acetyl-CoA => Pyruvate. 2 Reduced ferredoxin + Acetyl-CoA + CO2 + 2 H+ <=> 2 Oxidized ferredoxin + Pyruvate + CoA (R01196, EC 1.2.7.1). Catalysed by pyruvate ferredoxin oxidoreductase alpha subunit: porA (A3L10_07595); pyruvate ferredoxin oxidoreductase beta subunit: A3L10_07600; pyruvate ferredoxin oxidoreductase delta subunit: porD (A3L10_07590); 2-oxoisovalerate/pyruvate ferredoxin oxidoreductase gamma subunit: A3L10_07570.
  Pyruvate => Phosphoenolpyruvate. ATP + Pyruvate + H2O <=> AMP + Phosphoenolpyruvate + Orthophosphate (R00199, EC 2.7.9.2). Catalysed by pyruvate, water dikinase: A3L10_04990.
  D-Fructose 6-phosphate => D-Fructose 1,6-bisphosphate. ADP + D-Fructose 6-phosphate <=> AMP + D-Fructose 1,6-bisphosphate (R05805, EC 2.7.1.146). Catalysed by ADP-dependent phosphofructokinase/glucokinase: A3L10_00730, A3L10_04695.

[Compounds on the reference map, across all species]
CO2; Pyruvate; Acetyl-CoA; Acetate; Oxaloacetate; Glycine; Glyoxylate; Formate; L-Serine; Formaldehyde; Phosphoenolpyruvate; L-Tyrosine; D-Fructose 6-phosphate; Tetrahydrofolate; Glycerone phosphate; D-Glyceraldehyde 3-phosphate; Methanol; 5,10-Methylenetetrahydrofolate; (S)-Malate; Hydroxypyruvate; Glycerone; 3-Phospho-D-glycerate; D-Ribulose 5-phosphate; Methylamine; Acetyl phosphate; D-Xylulose 5-phosphate; CO; D-Glycerate; 2-Oxoadipate; D-Fructose 1,6-bisphosphate; Tyramine; Dimethylamine; Trimethylamine; Sulfoacetaldehyde; 2-Phospho-D-glycerate; Methanofuran; Coenzyme F420; Formylmethanofuran; O-Phospho-L-serine; S-Formylglutathione; N-Methyl-L-glutamate; Reduced coenzyme F420; Trimethylamine N-oxide; 5,6,7,8-Tetrahydromethanopterin; 5-Formyl-5,6,7,8-tetrahydromethanopterin; Methane; 3-Phosphonooxypyruvate; Coenzyme M; 2-(Methylthio)ethanesulfonate; 5,10-Methenyltetrahydromethanopterin; L-Malyl-CoA; 5,10-Methylenetetrahydromethanopterin; 5-Methyl-5,6,7,8-tetrahydromethanopterin; Coenzyme B; 5-Amino-6-(1-D-ribitylamino)uracil; Coenzyme M 7-mercaptoheptanoylthreonine-phosphate heterodisulfide; 3-Sulfopyruvate; D-arabino-Hex-3-ulose 6-phosphate; (2R)-O-Phospho-3-sulfolactate; (2R)-3-Sulfolactate; S-(Hydroxymethyl)glutathione; (R)-(Homo)2-citrate; 2-Oxopimelate; 2-Oxosuberate; 7-Oxoheptanoic acid; 7-Mercaptoheptanoic acid; 7-Mercaptoheptanoylthreonine; (-)-threo-Iso(homo)2-citrate; (R)-(Homo)3-citrate; (-)-threo-Iso(homo)3-citrate; 5-Methyl-H4SPT; Tetrahydrosarcinapterin; Coenzyme F420-3; Coenzyme F420-1; Coenzyme F420-0; 7,8-Didemethyl-8-hydroxy-5-deazariboflavin; (2S)-Lactyl-2-diphospho-5'-guanosine; (2S)-2-Phospholactate; cis-(Homo)2-aconitate; cis-(Homo)3-aconitate; gamma-Glutamyltyramine; (5-Formylfuran-3-yl)methyl phosphate; [5-(Aminomethyl)furan-3-yl]methyl phosphate; [5-(Aminomethyl)furan-3-yl]methyl diphosphate; (4-{4-[2-(gamma-L-Glutamylamino)ethyl]phenoxymethyl}furan-2-yl)methanamine; 5-Amino-5-(4-hydroxybenzyl)-6-(D-ribitylimino)-5,6-dihydrouracil; Dehydro coenzyme F420-0; Enolpyruvoyl-2-diphospho-5'-guanosine

[Modules complete in this genome]
  Serine biosynthesis, glycerate-3P => serine (M00020)

[Related pathways]
  Glycolysis / Gluconeogenesis; Pentose phosphate pathway; Glycine, serine and threonine metabolism; Lysine biosynthesis; Glyoxylate and dicarboxylate metabolism; Other carbon fixation pathways; Riboflavin metabolism; Folate biosynthesis; Nitrogen metabolism; Sulfur metabolism
